Cell wall organisation > hemicellulose > heteromannan > biosynthesis > mannan synthase activities > mannan synthase (CSLD)
Solanum tuberosum, MapMan bin assignment (PLAZA 5.0)

Identifier: 21.2.3.1.1.2
Parent bin: Cell wall organisation > hemicellulose > heteromannan > biosynthesis > mannan synthase activities

Genes assigned to this bin (7):
LOC102593751 LOC102583574 LOC102579864 LOC102588915 LOC102581411 LOC102583679 LOC102605616
